Clusters of the STRING functional association network
Organism: Shigella dysenteriae Sd197

Formate dehydrogenase complex, and NADH dehydrogenase: hyfB, hyfC, hyfE, hyfF, hyfG, hyfI, hycF, hycE, hycD, hycB
Proton-conducting membrane transporter, and NADH dehydrogenase: hyfB, hyfC, hyfE, hyfF, hyfG
Formate dehydrogenase complex, and NADH dehydrogenase: hyfI, hycF, hycE, hycD, hycB
Aerobic electron transport chain, and Cytochrome ubiquinol oxidase subunit 2: cydA, cydB, appC, appB, cydD, cydC
Mixed, incl. Ferredoxin hydrogenase activity, and Protein maturation: hyaA, hyaB, hyaC, hyaD, hyaE, hypF, hycA, hypA, hypB, hypC, hypD, hypE, SDY_3076, hybA, hybB, hybC, hybD, hybE, hybF, hybG
Mixed, incl. Ferredoxin hydrogenase activity, and Peptidase A31, hydrogenase expression/formation protein: hyaA, hyaB, hyaC, hyaD, hyaE, SDY_3076, hybA, hybB, hybC, hybD, hybE, hybF, hybG
Mixed, incl. Ferredoxin hydrogenase activity, and Peptidase A31, hydrogenase expression/formation protein: SDY_3076, hybA, hybB, hybC, hybD, hybE
Ferredoxin hydrogenase activity, and Peptidase A31, hydrogenase expression/formation protein: hyaA, hyaB, hyaC, hyaD, hyaE
GTPase complex, and ATPase complex: hypA, hypB, hypC, hypD, hypE
Mixed, incl. Carnitine metabolic process, and Lipid oxidation: caiE, caiD, caiC, caiB, caiA, caiT, fixA, fixB, fixC, fixX, yaaU, SDY_0068, ycjG, yeaW, yeaX, SDY_1783, ydiS, ydiT, fadJ, fadI, ygcN, ygcO, ygcP, yhdH, yiiM, kdgT, fadB, fadA, aidB
Mixed, incl. Carnitine metabolic process, and Lipid oxidation: caiE, caiD, caiC, caiB, caiA, fixA, fixB, fixC, fixX, yaaU, SDY_0068, SDY_1783, ydiS, ydiT, fadJ, fadI, yhdH, fadB, fadA, aidB
Carnitine metabolic process, and Protein FixC-like: caiE, caiD, caiC, caiB, caiA, fixA, fixB, fixC, fixX, yaaU, SDY_0068, SDY_1783, ydiS, ydiT
Electron transfer flavoprotein domain, and Acyl-CoA dehydrogenase, middle domain: fixA, fixB, fixC, fixX, SDY_1783
Carnitine metabolic process: caiE, caiD, caiC, caiB, caiA
Lipid oxidation: fadJ, fadI, yhdH, fadB, fadA
Carnitine metabolic process, and MOSC domain: caiT, ycjG, yeaW, yeaX, yiiM, kdgT
Mixed, incl. Nitrate metabolic process, and Cytochrome complex assembly: ybbB, napF, napD, napA, napG, napH, napB, napC, ccmA, ccmB, ccmC, ccmD, ccmE, ccmF, dsbE, ccmH, torD, bisZ, SDY_1277, narK, narG, narH, narJ, narI, selD, SDY_1566, SDY_1567, fdnH, fdnI, narY, narW, narV, SDY_1658, dmsC, dmsA, serS, ybjW, hmpA, ygaA, norV, ygbD, nirB, nirD, nirC, fdhD, fdoG, fdoH, fdoI, fdhE, selA, selB, ytfE, yjeB
Mixed, incl. Cytochrome complex assembly, and Molybdopterin dinucleotide-binding domain: ybbB, napF, napD, napA, napG, napH, napB, napC, ccmA, ccmB, ccmC, ccmD, ccmE, ccmF, dsbE, ccmH, torD, bisZ, selD, SDY_1566, SDY_1567, fdnH, fdnI, SDY_1658, dmsC, dmsA, serS, fdhD, fdoG, fdoH, fdoI, fdhE, selA, selB
Mixed, incl. Selenium, and Formate dehydrogenase (NAD+) activity: ybbB, torD, bisZ, selD, SDY_1566, SDY_1567, fdnH, fdnI, SDY_1658, dmsC, dmsA, serS, fdhD, fdoG, fdoH, fdoI, fdhE, selA, selB
Mixed, incl. Selenium, and Formate dehydrogenase (NAD+) activity: ybbB, selD, fdnH, fdnI, SDY_1658, serS, fdhD, fdoG, fdoH, fdoI, fdhE, selA, selB
Formate dehydrogenase (NAD+) activity, and Formate oxidation: fdnH, fdnI, fdoG, fdoH, fdoI, fdhE
Selenium, and Translational readthrough: ybbB, selD, serS, selA, selB
Anaerobic electron transport chain, and Molybdopterin oxidoreductase, prokaryotic, conserved site: torD, bisZ, SDY_1566, SDY_1567, dmsC, dmsA
Large ribosomal subunit rRNA binding, and Ribosomal protein L7/L12, C-terminal/adaptor protein ClpS-like: fusA, rplL, rplJ, rplA, rplK
Cytochrome complex assembly, and Multiheme cytochrome superfamily: napF, napD, napA, napG, napH, napB, napC, ccmA, ccmB, ccmC, ccmD, ccmE, ccmF, dsbE, ccmH
Cytochrome complex assembly: ccmA, ccmB, ccmC, ccmE, ccmF, dsbE, ccmH
Multiheme cytochrome superfamily, and Nitrate assimilation: napA, napG, napH, napB, napC
Nitrate metabolic process, and Response to nitrosative stress: narK, narG, narH, narJ, narI, narY, narW, narV, ybjW, hmpA, ygaA, norV, ygbD, nirB, nirD, nirC, ytfE, yjeB
Nitrate metabolic process: narK, narG, narH, narJ, narI, narY, narW, narV, ybjW, nirB, nirD
Nitrate metabolic process: narK, narG, narH, narJ, narI
Mixed, incl. Response to nitrosative stress, and Transcription regulator Rrf2: hmpA, ygaA, norV, ygbD, ytfE, yjeB
Prosthetic group metabolic process, and Molybdate ion transport: mog, modF, modE, modA, modB, modC, moeA, moeB, moaE, moaD, moaC, moaB, moaA, ybhK, msrQ, msrP, SDY_1036, SDY_1037, SDY_1038, mobA, mobB
Prosthetic group metabolic process, and Molybdate ion transport: mog, modF, modE, modA, modB, modC, moeA, moeB, moaE, moaD, moaC, moaB, moaA, mobA, mobB
MoaB/Mog domain, and Molybdenum cofactor biosynthesis: mog, moeA, moaE, moaC, moaB, moaA
Molybdate ion transport: modF, modE, modA, modB, modC
Protein repair, and Innate Immune System: msrQ, msrP, SDY_1036, SDY_1037, SDY_1038
Mixed, incl. 4Fe-4S dicluster domain, and Prokaryotic cytochrome b561: SDY_1897, ydhU, SDY_1899, SDY_1900, SDY_1901
Ribosome: rpsT, rplY, rpmF, rplS, rpsP, rpsU, rpsO, rpmA, rplU, rpsI, rplM, rplQ, rpmJ, rpmE, rpmG, rpmB, rpmH, rpsF, rpsR, rplI
Mixed, incl. Iron-sulfur cluster assembly, and Queuosine metabolic process: yadR, yafJ, ybaX, ydaA, fnr, ogt, SDY_1873, ynhA, SDY_1911, ynhC, ynhD, ynhE, nrdA, nrdB, yfaE, inaA, uraA, yfhJ, fdx, hscA, yfhE, yfhF, SDY_2725, yfhO, iscR, trmJ, suhB, SDY_2730, nrdH, nrdI, nrdE, nrdF, ygcM, ygcF, yqcD, SDY_3028, ygdK, yhhP, yhhQ, SDY_3623, yhgI, cyaY, grxC, yibN, nrdG, nrdD, yjeS
Mixed, incl. Queuosine metabolic process, and Oxidoreductase activity, acting on CH or CH2 groups, disulfide as acceptor: yafJ, ybaX, ydaA, fnr, ogt, SDY_1873, nrdA, nrdB, yfaE, nrdH, nrdI, nrdE, nrdF, ygcM, ygcF, yqcD, yhhP, yhhQ, SDY_3623, grxC, yibN, nrdG, nrdD, yjeS
